Organism: Halostreptopolyspora alba. Proteins placed by automatic annotation (unreviewed entries).

Sub-pathway: CDP-diacylglycerol from sn-glycerol 3-phosphate
Step 3 of 3: phosphatidate cytidylyltransferase (EC 2.7.7.41). Genes: EFW17_09490 (A0A3N0EBX0)
  a 1,2-diacyl-sn-glycero-3-phosphate + CTP + H(+) = a CDP-1,2-diacyl-sn-glycerol + diphosphate [RHEA:16229]

Pathway: CDP-diacylglycerol biosynthesis (phospholipid metabolism) in Halostreptopolyspora alba.
